# Purine metabolism - Fructilactobacillus ixorae
KEGG pathway fix00230
Organism: Fructilactobacillus ixorae (Prokaryotes > Bacteria > Bacilli > Fructilactobacillus)
Genes are placed on KEGG's reference pathway by orthology. The organism may not use every step.
Class: Metabolism > Nucleotide metabolism

Guanine ribonucleotide biosynthesis, IMP => GDP,GTP (module M00050, partly present):
Step 1: IMP => Xanthosine 5'-phosphate. IMP + NAD+ + H2O <=> Xanthosine 5'-phosphate + NADH + H+ (R01130, EC 1.1.1.205). Catalysed by IMP dehydrogenase: M8332_00440.
Step 2: Xanthosine 5'-phosphate => GMP. ATP + Xanthosine 5'-phosphate + Ammonia <=> AMP + Diphosphate + GMP (R01230, EC 6.3.5.2). Catalysed by GMP synthase (glutamine-hydrolysing): guaA (M8332_00435). Alternatively: ATP + Xanthosine 5'-phosphate + L-Glutamine + H2O <=> AMP + Diphosphate + GMP + L-Glutamate (R01231, EC 6.3.5.2). Catalysed by GMP synthase (glutamine-hydrolysing): guaA.
Step 3: GMP <=> GDP. ATP + GMP <=> ADP + GDP (R00332, EC 2.7.4.8). Catalysed by guanylate kinase: gmk (M8332_03290), M8332_05555.
Step 4: GDP <=> GTP. Reaction R00330. No gene is listed for this step.

Adenine ribonucleotide biosynthesis, IMP => ADP,ATP (module M00049, partly present):
Step 1: IMP => N6-(1,2-Dicarboxyethyl)-AMP. GTP + IMP + L-Aspartate <=> GDP + Orthophosphate + N6-(1,2-Dicarboxyethyl)-AMP (R01135, EC 6.3.4.4). Catalysed by adenylosuccinate synthase: M8332_00755.
Step 2: N6-(1,2-Dicarboxyethyl)-AMP => AMP. N6-(1,2-Dicarboxyethyl)-AMP <=> Fumarate + AMP (R01083, EC 4.3.2.2). Catalysed by adenylosuccinate lyase: purB (M8332_00760).
Step 3: AMP <=> ADP. ATP + AMP <=> 2 ADP (R00127, EC 2.7.4.3). Catalysed by adenylate kinase: M8332_05130.
Step 4: ADP <=> ATP. Reaction R00331. No gene is listed for this step.

Further reactions:
Aminoimidazole ribotide => 5-Carboxyamino-1-(5-phospho-D-ribosyl)imidazole. ATP + Aminoimidazole ribotide + HCO3- <=> ADP + Orthophosphate + 5-Carboxyamino-1-(5-phospho-D-ribosyl)imidazole (R07404, EC 6.3.4.18). Catalysed by 5-(carboxyamino)imidazole ribonucleotide synthase: M8332_05035.
1-(5'-Phosphoribosyl)-5-amino-4-(N-succinocarboxamide)-imidazole <=> 1-(5'-Phosphoribosyl)-5-amino-4-imidazolecarboxamide. 1-(5'-Phosphoribosyl)-5-amino-4-(N-succinocarboxamide)-imidazole <=> Fumarate + 1-(5'-Phosphoribosyl)-5-amino-4-imidazolecarboxamide (R04559, EC 4.3.2.2). Catalysed by adenylosuccinate lyase: purB.
Adenosine => Inosine. Adenosine + H2O <=> Inosine + Ammonia (R01560, EC 3.5.4.4). Catalysed by adenosine deaminase: add (M8332_05570).
D-Ribose 5-phosphate => 5-Phospho-alpha-D-ribose 1-diphosphate. ATP + D-Ribose 5-phosphate <=> AMP + 5-Phospho-alpha-D-ribose 1-diphosphate (R01049, EC 2.7.6.1). Catalysed by ribose-phosphate pyrophosphokinase: M8332_01345, M8332_04425.
1-(5'-Phosphoribosyl)-5-amino-4-imidazolecarboxamide <=> 5-Amino-4-imidazolecarboxyamide. 1-(5'-Phosphoribosyl)-5-amino-4-imidazolecarboxamide + Diphosphate <=> 5-Amino-4-imidazolecarboxyamide + 5-Phospho-alpha-D-ribose 1-diphosphate (R04378, EC 2.4.2.7). Catalysed by adenine phosphoribosyltransferase: M8332_04260.
Hypoxanthine => IMP. IMP + Diphosphate <=> Hypoxanthine + 5-Phospho-alpha-D-ribose 1-diphosphate (R01132, EC 2.4.2.8). Catalysed by hypoxanthine phosphoribosyltransferase: hpt (M8332_01455).
dAMP <=> dADP. ATP + dAMP <=> ADP + dADP (R01547, EC 2.7.4.3). Catalysed by adenylate kinase: M8332_05130.
Deoxyadenosine => Deoxyinosine. Deoxyadenosine + H2O <=> Deoxyinosine + Ammonia (R02556, EC 3.5.4.4). Catalysed by adenosine deaminase: add.
AMP <=> Adenine. AMP + Diphosphate <=> Adenine + 5-Phospho-alpha-D-ribose 1-diphosphate (R00190, EC 2.4.2.7). Catalysed by adenine phosphoribosyltransferase: M8332_04260.
Xanthine => Xanthosine 5'-phosphate. Xanthosine 5'-phosphate + Diphosphate <=> Xanthine + 5-Phospho-alpha-D-ribose 1-diphosphate (R02142, EC 2.4.2.22, 2.4.2.8). Catalysed by hypoxanthine phosphoribosyltransferase: hpt; xanthine phosphoribosyltransferase: M8332_05265.
ADP => dADP. dADP + Thioredoxin disulfide + H2O <=> Thioredoxin + ADP (R02017, EC 1.17.4.1). Catalysed by ribonucleoside-diphosphate reductase alpha chain: nrdE (M8332_01690); ribonucleoside-diphosphate reductase beta chain: nrdF (M8332_01685).
GMP => IMP. IMP + Ammonia + NADP+ <=> GMP + NADPH + H+ (R01134, EC 1.7.1.7). Catalysed by GMP reductase: M8332_00065.
Guanine => GMP. GMP + Diphosphate <=> Guanine + 5-Phospho-alpha-D-ribose 1-diphosphate (R01229, EC 2.4.2.22, 2.4.2.8). Catalysed by hypoxanthine phosphoribosyltransferase: hpt; xanthine phosphoribosyltransferase: M8332_05265.
GDP => dGDP. dGDP + Thioredoxin disulfide + H2O <=> GDP + Thioredoxin (R02019, EC 1.17.4.1). Catalysed by ribonucleoside-diphosphate reductase alpha chain: nrdE; ribonucleoside-diphosphate reductase beta chain: nrdF.
dGTP => dGMP. dGTP + H2O <=> dGMP + Diphosphate (R01855, EC 3.6.1.-). Catalysed by XTP/dITP diphosphohydrolase: M8332_02710.
dGMP <=> dGDP. ATP + dGMP <=> ADP + dGDP (R02090, EC 2.7.4.8). Catalysed by guanylate kinase: gmk, M8332_05555.
N6-Succino-2-amino-2'-deoxyadenylate => dZMP. N6-Succino-2-amino-2'-deoxyadenylate <=> dZMP + Fumarate (R12851, EC 4.3.2.2). Catalysed by adenylosuccinate lyase: purB.
dZMP => dZDP. dZMP + ATP <=> dZDP + ADP (R12852, EC 2.7.4.8). Catalysed by guanylate kinase: gmk, M8332_05555.
GTP => Guanosine 3'-diphosphate 5'-triphosphate. ATP + GTP <=> AMP + Guanosine 3'-diphosphate 5'-triphosphate (R00429, EC 2.7.6.5). Catalysed by GTP diphosphokinase / guanosine-3',5'-bis(diphosphate) 3'-diphosphatase: M8332_03880; GTP pyrophosphokinase: M8332_04590.
Guanosine 3'-diphosphate 5'-triphosphate <=> Guanosine 3',5'-bis(diphosphate). Guanosine 3'-diphosphate 5'-triphosphate + H2O <=> Guanosine 3',5'-bis(diphosphate) + Orthophosphate (R03409, EC 3.6.1.11, 3.6.1.40). Catalysed by exopolyphosphatase / guanosine-5'-triphosphate,3'-diphosphate pyrophosphatase: M8332_01270.
Guanosine 3',5'-bis(diphosphate) <=> GDP. Guanosine 3',5'-bis(diphosphate) + H2O <=> GDP + Diphosphate (R00336, EC 3.1.7.2). Catalysed by GTP diphosphokinase / guanosine-3',5'-bis(diphosphate) 3'-diphosphatase: M8332_03880.
ITP => IMP. ITP + H2O <=> IMP + Diphosphate (R00720, EC 3.6.1.66). Catalysed by XTP/dITP diphosphohydrolase: M8332_02710.
ADP-ribose => D-Ribose 5-phosphate. ADP-ribose + H2O <=> AMP + D-Ribose 5-phosphate (R01054, EC 3.6.1.13, 3.6.1.-). Catalysed by ADP-ribose diphosphatase: M8332_04470.
alpha-D-Ribose 1-phosphate <=> D-Ribose 5-phosphate (R01057, EC 5.4.2.2, 5.4.2.7). Catalysed by phosphoglucomutase: M8332_00650; phosphopentomutase: M8332_01080.
XTP => Xanthosine 5'-phosphate. XTP + H2O <=> Xanthosine 5'-phosphate + Diphosphate (R02720, EC 3.6.1.66). Catalysed by XTP/dITP diphosphohydrolase: M8332_02710.
dITP => 2'-Deoxyinosine 5'-phosphate. dITP + H2O <=> 2'-Deoxyinosine 5'-phosphate + Diphosphate (R03531, EC 3.6.1.66). Catalysed by XTP/dITP diphosphohydrolase: M8332_02710.
2',3'-Cyclic AMP => 3'-AMP. 2',3'-Cyclic AMP + H2O <=> 3'-AMP (R03537, EC 3.1.4.16). Catalysed by 2',3'-cyclic-nucleotide 2'-phosphodiesterase / 3'-nucleotidase: M8332_06025; 2',3'-cyclic-nucleotide 2'-phosphodiesterase: M8332_02595.
3'-AMP => Adenosine. 3'-AMP + H2O <=> Adenosine + Orthophosphate (R01562, EC 3.1.3.6). Catalysed by 2',3'-cyclic-nucleotide 2'-phosphodiesterase / 3'-nucleotidase: M8332_06025.
2',3'-Cyclic GMP => Guanosine 3'-phosphate. 2',3'-Cyclic GMP + H2O <=> Guanosine 3'-phosphate (R05135, EC 3.1.4.16). Catalysed by 2',3'-cyclic-nucleotide 2'-phosphodiesterase / 3'-nucleotidase: M8332_06025; 2',3'-cyclic-nucleotide 2'-phosphodiesterase: M8332_02595.
Guanosine 3'-phosphate => Guanosine. Guanosine 3'-phosphate + H2O <=> Guanosine + Orthophosphate (R02148, EC 3.1.3.6). Catalysed by 2',3'-cyclic-nucleotide 2'-phosphodiesterase / 3'-nucleotidase: M8332_06025.

Compounds on the reference map, across all species:
ATP; ADP; CO2; Ammonia; AMP; GDP; Glycine; DNA; GTP; RNA; Glyoxylate; 3'-Phosphoadenylyl sulfate; Adenosine 3',5'-bisphosphate; Sulfate; L-Glutamine; ITP; Urea; IDP; D-Ribose 5-phosphate; 5-Phospho-alpha-D-ribose 1-diphosphate; IMP; dATP; GMP; Adenine; Carbamoyl phosphate; dADP; Oxalate; Adenosine; Adenylyl sulfate; Guanine; Hypoxanthine; dGTP; HCO3-; Inosine; ADP-ribose; Deoxyguanosine; dAMP; dGDP; dGMP; Urate; Xanthine; Guanosine; Allantoate; Deoxyadenosine; 3',5'-Cyclic AMP; (S)-Ureidoglycolate; alpha-D-Ribose 1-phosphate; Xanthosine 5'-phosphate; XTP; Oxalureate; 3',5'-Cyclic GMP; Guanosine 3',5'-bis(diphosphate); P1,P4-Bis(5'-adenosyl)tetraphosphate; P1,P4-Bis(5'-guanosyl) tetraphosphate; dIDP; dITP; 3'-AMP; Oxamate; Xanthosine; (S)-Ureidoglycine; (R)(-)-Allantoin; (S)-Allantoin; 2',3'-Cyclic AMP; N-Formiminoglycine; 5-Phosphoribosylamine; Aminoimidazole ribotide; Adenosine tetraphosphate; Inosine 5'-tetraphosphate; N6-(1,2-Dicarboxyethyl)-AMP; 5'-Phosphoribosylglycinamide; 5-Amino-4-imidazolecarboxyamide; 5'-Phosphoribosyl-N-formylglycinamide; P1,P4-Bis(5'-xanthosyl) tetraphosphate; Guanosine 3'-diphosphate 5'-triphosphate; 2-(Formamido)-N1-(5'-phosphoribosyl)acetamidine; 1-(5'-Phosphoribosyl)-5-amino-4-imidazolecarboxamide; 1-(5'-Phosphoribosyl)-5-formamido-4-imidazolecarboxamide; 1-(5-Phospho-D-ribosyl)-5-amino-4-imidazolecarboxylate; 1-(5'-Phosphoribosyl)-5-amino-4-(N-succinocarboxamide)-imidazole; 5-Aminoimidazole; Deoxyinosine; Urate-3-ribonucleoside; 5-Ureido-4-imidazole carboxylate; 5-Amino-4-imidazole carboxylate; Acetyl adenylate; Guanosine 3'-phosphate; 2',3'-Cyclic GMP; Imidazolone; 2'-Deoxyinosine 5'-phosphate; P1,P3-Bis(5'-adenosyl) triphosphate; 5'-Benzoylphosphoadenosine; 5'-Butyrylphosphoinosine; 5-Hydroxyisourate; 5-Hydroxy-2-oxo-4-ureido-2,5-dihydro-1H-imidazole-5-carboxylate; 5-Carboxyamino-1-(5-phospho-D-ribosyl)imidazole; N6-Succino-2-amino-2'-deoxyadenylate; dZMP; dZDP; dZTP; 8-Hydroxyadenine; 2,8-Dihydroxyadenine

Modules complete in this genome:
PRPP biosynthesis, ribose-5P => PRPP (M00005)

Related pathways:
Pentose phosphate pathway; Arginine biosynthesis; Alanine, aspartate and glutamate metabolism; Glycine, serine and threonine metabolism; Glyoxylate and dicarboxylate metabolism; Thiamine metabolism; Riboflavin metabolism; Folate biosynthesis
